Organism: Acer truncatum
Source: MapMan bin assignment (PLAZA 5.0)

SCC2-SCC4 adherin complex (4):
Atru.chr10.2358, Atru.chr10.2357, Atru.chr10.2355, Atru.chr8.419

Adherin-recruiting kinase (1):
Atru.chr9.1225

MapMan bin: Cell cycle organisation > mitosis and meiosis > sister chromatid separation > cohesin loading
Identifier: 13.3.4.2
Parent bin: Cell cycle organisation > mitosis and meiosis > sister chromatid separation
Child terms with annotated genes: Cell cycle organisation > mitosis and meiosis > sister chromatid separation > cohesin loading > SCC2-SCC4 adherin complex (4); Cell cycle organisation > mitosis and meiosis > sister chromatid separation > cohesin loading > adherin-recruiting kinase (CDC7) (1)
